Opioid Signalling

Organism: Danio rerio
Source: Reactome R-DRE-111885

Inferred computationally, by protein orthology, from the curated human pathway; names of forms and residue numbers follow that pathway's proteins.

References, PMID: 9218123, 16612131, 9422713

Part of: G alpha (i) signalling events
Contains the pathways:
- DARPP-32 events
- G-protein activation
- G-protein mediated events

Steps in order:

(1) Opioid dissociates from MOR
Inputs: Opioid:MOR [plasma membrane]
Outputs: OPRM1 [plasma membrane] + pomca(237-267) [extracellular region]
Where:
  Opioid:MOR = complex of OPRM1, pomca(237-267)
References, PMID: 16682505, 15272312
Leads to: step 2

(2) Opioid binds MOR
Inputs: OPRM1 [plasma membrane] + pomca(237-267) [extracellular region]
Outputs: Opioid:MOR [plasma membrane]
References, PMID: 7905839

Genes (sub-pathways included) (52): A0A0R4IMH2, A0A8M3ANZ5, E7FDV3, adcy1b, adcy2b, adcy5, adcy6a, adcy8, cdk5, gna14, gna14a, gnai1, gnai2b, gnai3, gnal, gnaq, gnat1, gnb1a, gnb1b, gnb3a, gnb4b, gnb5a, gng10, gng13b, gng3, gng5, gng7, gng8, gngt1, gngt2a, grk3, mapk1, oprm1, pde1a, pde4a, pla2g4aa, plcb3, pomca, ppp1cc, ppp1r1b, ppp2caa, ppp2cb, ppp2r1ba, ppp2r1bb, ppp2r5d, prkacab, prkacba, prkar1aa, prkar1b, prkar2aa, prkcaa, prkcda